Fatty acid biosynthesis - Rhodococcus ruber
KEGG pathway rrz00061
Organism: Rhodococcus ruber (Prokaryotes > Bacteria > Actinomycetota > Rhodococcus)
Derived from the reference map by orthology, which does not show that the pathway is active here.
Class: Metabolism > Lipid metabolism

Fatty acid biosynthesis, elongation (module M00083, complete in this genome):
Step 1: Acetyl-[acyl-carrier protein] + Malonyl-[acyl-carrier protein] => Acetoacetyl-[acp]. Acetyl-[acyl-carrier protein] + Malonyl-[acyl-carrier protein] <=> Acetoacetyl-[acp] + CO2 + Acyl-carrier protein (R04355, EC 2.3.1.-). Catalysed by fatty acid synthase, bacteria type: CS378_00175.
Step 2: Acetoacetyl-[acp] <=> (3R)-3-Hydroxybutanoyl-[acyl-carrier protein]. (3R)-3-Hydroxybutanoyl-[acyl-carrier protein] + NADP+ <=> Acetoacetyl-[acp] + NADPH + H+ (R04533, EC 1.1.1.100, 2.3.1.-). Catalysed by 3-oxoacyl-[acyl-carrier protein] reductase: CS378_10780, CS378_11515, CS378_11730, CS378_11950, CS378_12245, CS378_12855, CS378_13610, CS378_13675, CS378_14770, CS378_16600, CS378_16955, CS378_24025, CS378_19680; fatty acid synthase, bacteria type: CS378_00175.
Step 3: (3R)-3-Hydroxybutanoyl-[acyl-carrier protein] <=> But-2-enoyl-[acyl-carrier protein]. (3R)-3-Hydroxybutanoyl-[acyl-carrier protein] <=> But-2-enoyl-[acyl-carrier protein] + H2O (R04428, EC 2.3.1.-). Catalysed by fatty acid synthase, bacteria type: CS378_00175.
Step 4: But-2-enoyl-[acyl-carrier protein] <=> Butyryl-[acp]. Butyryl-[acp] + NAD+ <=> But-2-enoyl-[acyl-carrier protein] + NADH + H+ (R04429, EC 2.3.1.-). Catalysed by fatty acid synthase, bacteria type: CS378_00175.
Step 5: Butyryl-[acp] + Malonyl-[acyl-carrier protein] => 3-Oxohexanoyl-[acp]. Butyryl-[acp] + Malonyl-[acyl-carrier protein] <=> 3-Oxohexanoyl-[acp] + CO2 + Acyl-carrier protein (R04952, EC 2.3.1.-). Catalysed by fatty acid synthase, bacteria type: CS378_00175.
Step 6: 3-Oxohexanoyl-[acp] <=> (3R)-3-Hydroxyhexanoyl-[acyl-carrier protein]. (3R)-3-Hydroxyhexanoyl-[acyl-carrier protein] + NADP+ <=> 3-Oxohexanoyl-[acp] + NADPH + H+ (R04953, EC 1.1.1.100, 2.3.1.-). Catalysed by 3-oxoacyl-[acyl-carrier protein] reductase: CS378_10780, CS378_11515, CS378_11730, CS378_11950, CS378_12245, CS378_12855, CS378_13610, CS378_13675, CS378_14770, CS378_16600, CS378_16955, CS378_24025, CS378_19680; fatty acid synthase, bacteria type: CS378_00175.
Step 7: (3R)-3-Hydroxyhexanoyl-[acyl-carrier protein] <=> trans-Hex-2-enoyl-[acp]. (3R)-3-Hydroxyhexanoyl-[acyl-carrier protein] <=> trans-Hex-2-enoyl-[acp] + H2O (R04954, EC 2.3.1.-). Catalysed by fatty acid synthase, bacteria type: CS378_00175.
Step 8: trans-Hex-2-enoyl-[acp] <=> Hexanoyl-[acp]. Hexanoyl-[acp] + NAD+ <=> trans-Hex-2-enoyl-[acp] + NADH + H+ (R04955, EC 2.3.1.-). Catalysed by fatty acid synthase, bacteria type: CS378_00175.
Step 9: Hexanoyl-[acp] + Malonyl-[acyl-carrier protein] => 3-Oxooctanoyl-[acp]. Hexanoyl-[acp] + Malonyl-[acyl-carrier protein] <=> 3-Oxooctanoyl-[acp] + CO2 + Acyl-carrier protein (R04957, EC 2.3.1.-). Catalysed by fatty acid synthase, bacteria type: CS378_00175.
Step 10: 3-Oxooctanoyl-[acp] <=> (3R)-3-Hydroxyoctanoyl-[acyl-carrier protein]. (3R)-3-Hydroxyoctanoyl-[acyl-carrier protein] + NADP+ <=> 3-Oxooctanoyl-[acp] + NADPH + H+ (R04536, EC 1.1.1.100, 2.3.1.-). Catalysed by 3-oxoacyl-[acyl-carrier protein] reductase: CS378_10780, CS378_11515, CS378_11730, CS378_11950, CS378_12245, CS378_12855, CS378_13610, CS378_13675, CS378_14770, CS378_16600, CS378_16955, CS378_24025, CS378_19680; fatty acid synthase, bacteria type: CS378_00175.
Step 11: (3R)-3-Hydroxyoctanoyl-[acyl-carrier protein] <=> trans-Oct-2-enoyl-[acp]. (3R)-3-Hydroxyoctanoyl-[acyl-carrier protein] <=> trans-Oct-2-enoyl-[acp] + H2O (R04537, EC 2.3.1.-). Catalysed by fatty acid synthase, bacteria type: CS378_00175.
Step 12: trans-Oct-2-enoyl-[acp] <=> Octanoyl-[acp]. Octanoyl-[acp] + NAD+ <=> trans-Oct-2-enoyl-[acp] + NADH + H+ (R04958, EC 2.3.1.-). Catalysed by fatty acid synthase, bacteria type: CS378_00175.
Step 13: Octanoyl-[acp] + Malonyl-[acyl-carrier protein] => 3-Oxodecanoyl-[acp]. Octanoyl-[acp] + Malonyl-[acyl-carrier protein] <=> 3-Oxodecanoyl-[acp] + CO2 + Acyl-carrier protein (R04960, EC 2.3.1.-). Catalysed by fatty acid synthase, bacteria type: CS378_00175.
Step 14: 3-Oxodecanoyl-[acp] <=> (3R)-3-Hydroxydecanoyl-[acyl-carrier protein]. (3R)-3-Hydroxydecanoyl-[acyl-carrier protein] + NADP+ <=> 3-Oxodecanoyl-[acp] + NADPH (R04534, EC 1.1.1.100, 2.3.1.-). Catalysed by 3-oxoacyl-[acyl-carrier protein] reductase: CS378_10780, CS378_11515, CS378_11730, CS378_11950, CS378_12245, CS378_12855, CS378_13610, CS378_13675, CS378_14770, CS378_16600, CS378_16955, CS378_24025, CS378_19680; fatty acid synthase, bacteria type: CS378_00175.
Step 15: (3R)-3-Hydroxydecanoyl-[acyl-carrier protein] <=> trans-Dec-2-enoyl-[acp]. (3R)-3-Hydroxydecanoyl-[acyl-carrier protein] <=> trans-Dec-2-enoyl-[acp] + H2O (R04535, EC 2.3.1.-). Catalysed by fatty acid synthase, bacteria type: CS378_00175.
Step 16: trans-Dec-2-enoyl-[acp] <=> Decanoyl-[acp]. Decanoyl-[acp] + NAD+ <=> trans-Dec-2-enoyl-[acp] + NADH + H+ (R04961, EC 2.3.1.-). Catalysed by fatty acid synthase, bacteria type: CS378_00175.
Step 17: Decanoyl-[acp] + Malonyl-[acyl-carrier protein] => 3-Oxododecanoyl-[acp]. Decanoyl-[acp] + Malonyl-[acyl-carrier protein] <=> 3-Oxododecanoyl-[acp] + CO2 + Acyl-carrier protein (R04963, EC 2.3.1.-). Catalysed by fatty acid synthase, bacteria type: CS378_00175.
Step 18: 3-Oxododecanoyl-[acp] <=> (3R)-3-Hydroxydodecanoyl-[acyl-carrier protein]. (3R)-3-Hydroxydodecanoyl-[acyl-carrier protein] + NADP+ <=> 3-Oxododecanoyl-[acp] + NADPH + H+ (R04964, EC 1.1.1.100, 2.3.1.-). Catalysed by 3-oxoacyl-[acyl-carrier protein] reductase: CS378_10780, CS378_11515, CS378_11730, CS378_11950, CS378_12245, CS378_12855, CS378_13610, CS378_13675, CS378_14770, CS378_16600, CS378_16955, CS378_24025, CS378_19680; fatty acid synthase, bacteria type: CS378_00175.
Step 19: (3R)-3-Hydroxydodecanoyl-[acyl-carrier protein] <=> trans-Dodec-2-enoyl-[acp]. (3R)-3-Hydroxydodecanoyl-[acyl-carrier protein] <=> trans-Dodec-2-enoyl-[acp] + H2O (R04965, EC 2.3.1.-). Catalysed by fatty acid synthase, bacteria type: CS378_00175.
Step 20: trans-Dodec-2-enoyl-[acp] <=> Dodecanoyl-[acyl-carrier protein]. Dodecanoyl-[acyl-carrier protein] + NAD+ <=> trans-Dodec-2-enoyl-[acp] + NADH + H+ (R04724, EC 2.3.1.-). Catalysed by fatty acid synthase, bacteria type: CS378_00175.
Step 21: Dodecanoyl-[acyl-carrier protein] + Malonyl-[acyl-carrier protein] => 3-Oxotetradecanoyl-[acp]. Dodecanoyl-[acyl-carrier protein] + Malonyl-[acyl-carrier protein] <=> 3-Oxotetradecanoyl-[acp] + CO2 + Acyl-carrier protein (R04726, EC 2.3.1.-). Catalysed by fatty acid synthase, bacteria type: CS378_00175.
Step 22: 3-Oxotetradecanoyl-[acp] <=> (3R)-3-Hydroxytetradecanoyl-[acyl-carrier protein]. (3R)-3-Hydroxytetradecanoyl-[acyl-carrier protein] + NADP+ <=> 3-Oxotetradecanoyl-[acp] + NADPH + H+ (R04566, EC 1.1.1.100, 2.3.1.-). Catalysed by 3-oxoacyl-[acyl-carrier protein] reductase: CS378_10780, CS378_11515, CS378_11730, CS378_11950, CS378_12245, CS378_12855, CS378_13610, CS378_13675, CS378_14770, CS378_16600, CS378_16955, CS378_24025, CS378_19680; fatty acid synthase, bacteria type: CS378_00175.
Step 23: (3R)-3-Hydroxytetradecanoyl-[acyl-carrier protein] <=> trans-Tetradec-2-enoyl-[acp]. (3R)-3-Hydroxytetradecanoyl-[acyl-carrier protein] <=> trans-Tetradec-2-enoyl-[acp] + H2O (R04568, EC 2.3.1.-). Catalysed by fatty acid synthase, bacteria type: CS378_00175.
Step 24: trans-Tetradec-2-enoyl-[acp] <=> Tetradecanoyl-[acp]. Tetradecanoyl-[acp] + NAD+ <=> trans-Tetradec-2-enoyl-[acp] + NADH + H+ (R04966, EC 2.3.1.-). Catalysed by fatty acid synthase, bacteria type: CS378_00175.
Step 25: Tetradecanoyl-[acp] + Malonyl-[acyl-carrier protein] => 3-Oxohexadecanoyl-[acp]. Tetradecanoyl-[acp] + Malonyl-[acyl-carrier protein] <=> 3-Oxohexadecanoyl-[acp] + CO2 + Acyl-carrier protein (R04968, EC 2.3.1.-). Catalysed by fatty acid synthase, bacteria type: CS378_00175.
Step 26: 3-Oxohexadecanoyl-[acp] <=> (3R)-3-Hydroxypalmitoyl-[acyl-carrier protein]. (3R)-3-Hydroxypalmitoyl-[acyl-carrier protein] + NADP+ <=> 3-Oxohexadecanoyl-[acp] + NADPH + H+ (R04543, EC 1.1.1.100, 2.3.1.-). Catalysed by 3-oxoacyl-[acyl-carrier protein] reductase: CS378_10780, CS378_11515, CS378_11730, CS378_11950, CS378_12245, CS378_12855, CS378_13610, CS378_13675, CS378_14770, CS378_16600, CS378_16955, CS378_24025, CS378_19680; fatty acid synthase, bacteria type: CS378_00175.
Step 27: (3R)-3-Hydroxypalmitoyl-[acyl-carrier protein] <=> trans-Hexadec-2-enoyl-[acp]. (3R)-3-Hydroxypalmitoyl-[acyl-carrier protein] <=> trans-Hexadec-2-enoyl-[acp] + H2O (R04544, EC 2.3.1.-). Catalysed by fatty acid synthase, bacteria type: CS378_00175.
Step 28: trans-Hexadec-2-enoyl-[acp] <=> Hexadecanoyl-[acp]. Hexadecanoyl-[acp] + NAD+ <=> trans-Hexadec-2-enoyl-[acp] + NADH + H+ (R04969, EC 2.3.1.-). Catalysed by fatty acid synthase, bacteria type: CS378_00175.

Fatty acid biosynthesis, initiation (module M00082, complete in this genome):
Step 1: Acetyl-CoA <=> Malonyl-CoA. ATP + Acetyl-CoA + HCO3- <=> ADP + Orthophosphate + Malonyl-CoA (R00742, EC 6.4.1.2). Catalysed by acetyl-CoA carboxylase biotin carboxyl carrier protein: CS378_06645; acetyl-CoA/propionyl-CoA/long-chain acyl-CoA carboxylase, biotin carboxylase, biotin carboxyl carrier protein: CS378_06915; acetyl-CoA/propionyl-CoA carboxylase carboxyl transferase subunit: CS378_05520.
Step 2: Malonyl-CoA => Malonyl-[acyl-carrier protein]. Malonyl-CoA + Acyl-carrier protein <=> CoA + Malonyl-[acyl-carrier protein] (R01626, EC 2.3.1.39, 2.3.1.-). Catalysed by [acyl-carrier-protein] S-malonyltransferase: CS378_05505; fatty acid synthase, bacteria type: CS378_00175.
Step 3: From the substrate of step 1: Acetyl-CoA => Acetyl-[acyl-carrier protein]. Acetyl-CoA + Acyl-carrier protein <=> CoA + Acetyl-[acyl-carrier protein] (R01624, EC 2.3.1.-). Catalysed by fatty acid synthase, bacteria type: CS378_00175.
Step 4: Acetyl-[acyl-carrier protein] + Malonyl-[acyl-carrier protein] => Acetoacetyl-[acp]. Reaction R04355 (CS378_00175), as in step 1 of module M00083.
Alternative to steps 3-4: Acetyl-CoA + Malonyl-[acyl-carrier protein] => Acetoacetyl-[acp]. Acetyl-CoA + Malonyl-[acyl-carrier protein] <=> Acetoacetyl-[acp] + CoA + CO2 (R10707, EC 2.3.1.180). Catalysed by 3-oxoacyl-[acyl-carrier-protein] synthase III: CS378_24020.

Further reactions:
Hexadecanoic acid => Palmitoyl-CoA. ATP + Hexadecanoic acid + CoA <=> AMP + Palmitoyl-CoA + Diphosphate (R01280, EC 6.2.1.3). Catalysed by long-chain-fatty-acid---CoA ligase: CS378_01350, CS378_02690, CS378_05455, CS378_06300, CS378_11105, CS378_14780, CS378_15155, CS378_16500, CS378_16605, CS378_20020, CS378_20090, CS378_20880, CS378_22810, CS378_23690, CS378_23730, CS378_24760.
3-Oxoacyl-[acyl-carrier protein] <=> (3R)-3-Hydroxyacyl-[acyl-carrier protein]. (3R)-3-Hydroxyacyl-[acyl-carrier protein] + NADP+ <=> 3-Oxoacyl-[acyl-carrier protein] + NADPH + H+ (R02767, EC 1.1.1.100). Catalysed by 3-oxoacyl-[acyl-carrier protein] reductase: CS378_10780, CS378_11515, CS378_11730, CS378_11950, CS378_12245, CS378_12855, CS378_13610, CS378_13675, CS378_14770, CS378_16600, CS378_16955, CS378_24025, CS378_19680.
Hexadecanoyl-[acp] + Malonyl-[acyl-carrier protein] => 3-Oxostearoyl-[acp]. Hexadecanoyl-[acp] + Malonyl-[acyl-carrier protein] <=> 3-Oxostearoyl-[acp] + Acyl-carrier protein + CO2 (R07762, EC 2.3.1.-). Catalysed by fatty acid synthase, bacteria type: CS378_00175.
3-Oxostearoyl-[acp] <=> (3R)-3-Hydroxyoctadecanoyl-[acyl-carrier protein]. 3-Oxostearoyl-[acp] + NADPH + H+ <=> (3R)-3-Hydroxyoctadecanoyl-[acyl-carrier protein] + NADP+ (R07763, EC 1.1.1.100, 2.3.1.-). Catalysed by 3-oxoacyl-[acyl-carrier protein] reductase: CS378_10780, CS378_11515, CS378_11730, CS378_11950, CS378_12245, CS378_12855, CS378_13610, CS378_13675, CS378_14770, CS378_16600, CS378_16955, CS378_24025, CS378_19680; fatty acid synthase, bacteria type: CS378_00175.
(3R)-3-Hydroxyoctadecanoyl-[acyl-carrier protein] <=> (2E)-Octadecenoyl-[acp]. (3R)-3-Hydroxyoctadecanoyl-[acyl-carrier protein] <=> (2E)-Octadecenoyl-[acp] + H2O (R07764, EC 2.3.1.-). Catalysed by fatty acid synthase, bacteria type: CS378_00175.
(2E)-Octadecenoyl-[acp] <=> Octadecanoyl-[acyl-carrier protein]. (2E)-Octadecenoyl-[acp] + NADH + H+ <=> Octadecanoyl-[acyl-carrier protein] + NAD+ (R07765, EC 2.3.1.-). Catalysed by fatty acid synthase, bacteria type: CS378_00175.
Octadecanoyl-[acyl-carrier protein] => Oleoyl-[acyl-carrier protein]. Octadecanoyl-[acyl-carrier protein] + 2 Reduced ferredoxin + Oxygen + 2 H+ <=> Oleoyl-[acyl-carrier protein] + 2 Oxidized ferredoxin + 2 H2O (R03370, EC 1.14.19.2). Catalysed by acyl-[acyl-carrier protein] desaturase: CS378_20840, CS378_21785.
Hexadecanoyl-[acp] => Hexadecenoyl-[acyl-carrier protein]. Hexadecanoyl-[acp] + 2 Reduced ferredoxin + Oxygen + 2 H+ <=> Hexadecenoyl-[acyl-carrier protein] + 2 Oxidized ferredoxin + 2 H2O (R08161, EC 1.14.19.2). Catalysed by acyl-[acyl-carrier protein] desaturase: CS378_20840, CS378_21785.
Hexadecanoyl-[acp] => Palmitoyl-CoA. Hexadecanoyl-[acp] + CoA <=> Palmitoyl-CoA + Acyl-carrier protein (R10700, EC 2.3.1.-). Catalysed by fatty acid synthase, bacteria type: CS378_00175.
Long-chain fatty acid => Long-chain acyl-CoA. ATP + Long-chain fatty acid + CoA <=> AMP + Diphosphate + Long-chain acyl-CoA (R00390, EC 6.2.1.3). Catalysed by long-chain-fatty-acid---CoA ligase: CS378_01350, CS378_02690, CS378_05455, CS378_06300, CS378_11105, CS378_14780, CS378_15155, CS378_16500, CS378_16605, CS378_20020, CS378_20090, CS378_20880, CS378_22810, CS378_23690, CS378_23730, CS378_24760.
Malonyl-CoA + Acetyl-CoA => Long-chain acyl-CoA. Acetyl-CoA + n Malonyl-CoA + n NADPH + n NADH + 2n H+ <=> Long-chain acyl-CoA + n CoA + n CO2 + n NADP+ + n NAD+ + n H2O (R12328, EC 2.3.1.-). Catalysed by fatty acid synthase, bacteria type: CS378_00175.

Other genes on the map:
CS378_04415: phosphopantetheine-binding protein [K02078]
CS378_05510: acyl carrier protein [K02078]

Compounds on the reference map, across all species:
Acetyl-CoA; Malonyl-CoA; Palmitoyl-CoA; Acyl-[acyl-carrier protein]; Acyl-carrier protein; Hexadecanoic acid; Malonate; Long-chain fatty acid; 3-Oxoacyl-[acyl-carrier protein]; trans-2,3-Dehydroacyl-[acyl-carrier protein]; (9Z)-Octadecenoic acid; Oleoyl-[acyl-carrier protein]; Malonyl-[acyl-carrier protein]; (3R)-3-Hydroxyacyl-[acyl-carrier protein]; Octadecanoic acid; Decanoic acid; Dodecanoic acid; Long-chain acyl-CoA; Acetyl-[acyl-carrier protein]; Octadecanoyl-[acyl-carrier protein]; cis-Dec-3-enoyl-[acp]; But-2-enoyl-[acyl-carrier protein]; (3R)-3-Hydroxybutanoyl-[acyl-carrier protein]; (3R)-3-Hydroxydecanoyl-[acyl-carrier protein]; (3R)-3-Hydroxyoctanoyl-[acyl-carrier protein]; (3R)-3-Hydroxypalmitoyl-[acyl-carrier protein]; (3R)-3-Hydroxytetradecanoyl-[acyl-carrier protein]; Dodecanoyl-[acyl-carrier protein]; Acetoacetyl-[acp]; Butyryl-[acp]; 3-Oxohexanoyl-[acp]; (3R)-3-Hydroxyhexanoyl-[acyl-carrier protein]; trans-Hex-2-enoyl-[acp]; Hexanoyl-[acp]; 3-Oxooctanoyl-[acp]; trans-Oct-2-enoyl-[acp]; Octanoyl-[acp]; 3-Oxodecanoyl-[acp]; trans-Dec-2-enoyl-[acp]; Decanoyl-[acp]; 3-Oxododecanoyl-[acp]; (3R)-3-Hydroxydodecanoyl-[acyl-carrier protein]; trans-Dodec-2-enoyl-[acp]; 3-Oxotetradecanoyl-[acp]; trans-Tetradec-2-enoyl-[acp]; Tetradecanoyl-[acp]; 3-Oxohexadecanoyl-[acp]; trans-Hexadec-2-enoyl-[acp]; Hexadecanoyl-[acp]; Octanoic acid; Tetradecanoic acid; (9Z)-Hexadecenoic acid; 3-Oxostearoyl-[acp]; (3R)-3-Hydroxyoctadecanoyl-[acyl-carrier protein]; (2E)-Octadecenoyl-[acp]; Hexadecenoyl-[acyl-carrier protein]; Long-chain acyl-[acyl-carrier protein]; n-7 Unsaturated acyl-[acyl-carrier protein]

Modules complete in this genome:
beta-Oxidation, acyl-CoA synthesis (M00086)
Fatty acid biosynthesis, initiation (M00082)
Fatty acid biosynthesis, elongation (M00083)

Related pathways:
Citrate cycle (TCA cycle); Fatty acid degradation; Mycolic acid biosynthesis; beta-Alanine metabolism; Glycerolipid metabolism; Glycerophospholipid metabolism; Pyruvate metabolism; Lipoic acid metabolism
